Organism: Homo sapiens
Evidence: text mining, prediction, high-throughput screens or automatic expansion of pathway diagrams; not curated as such by hand

Text-mined or predicted regulation:
Transcription factors without a cited paper, each regulates transcription of [this gene product]: CEBPA, EGR1, HNF4A [PAZAR, DoRothEA confidence D]

Target: CLEC4F
Identifier: Q8N1N0
Protein name: C-type lectin domain family 4 member F